Na+-translocating NADH dehydrogenase in Inhella inkyongensis IMCC1713

Genome GCF_005952805.1 (Betaproteobacteria); 1 of 7 orthologous groups present.

- NqrB, Na+-transporting NADH:ubiquinone oxidoreductase, subunit NqrB (COG1805; EC 7.2.1.1): FF090_RS17845 (WP_138858021.1, 293 aa)
Not found in this genome: NqrA (COG1726), NqrC (COG2869), NqrD (COG1347), NqrE (COG2209), NqrF (COG2871), NqrM (COG2991)
